A KEGG organism pathway
Organism: Pseudomonas donghuensis (Prokaryotes > Bacteria > other Gammaproteobacteria > Pseudomonas)
The steps and any description are KEGG's general ones. This genome's genes are matched to them by orthology.

Genes
* BV82_0277: type III PLP-dependent enzyme [K01581; EC 4.1.1.17]
* petA (BV82_4656): ubiquinol-cytochrome c reductase iron-sulfur subunit [K00411; EC 7.1.1.8]

The pathway described above: Efferocytosis - Pseudomonas donghuensis
KEGG pathway pdw04148
Class: Cellular Processes > Transport and catabolism
